Organism: Spirodela polyrhiza
Source: MapMan bin assignment (PLAZA 5.0)

Genes assigned to this bin (1):
- Spipo4G0110500

MapMan bin: Coenzyme metabolism > iron-sulfur cluster assembly machinery > plastidial SUF system > transfer phase > redox-dependent regulator (BolA2)
Identifier: 7.11.1.2.6
Parent bin: Coenzyme metabolism > iron-sulfur cluster assembly machinery > plastidial SUF system > transfer phase
